Organism: Tarenaya hassleriana
Source: MapMan bin assignment (PLAZA 5.0)

Genes assigned to this bin (1):
- THA.LOC104824214

MapMan bin: Photosynthesis > calvin cycle > NADPH-dependent malate dehydrogenase
Identifier: 1.2.12
Parent bin: Photosynthesis > calvin cycle
